EMBL GEMs Methyloligella halotolerans VKM B 2706: genome-scale metabolic model of Methyloligella halotolerans VKM B 2706
Built automatically with CarveMe from the RefSeq genome (Machado et al. 2018, PMID 30192979).

The model has 1386 reactions, 1045 metabolites and 579 genes. Metabolites by compartment: cytosol 774, periplasm 157, extracellular space 114.
The model file names no subsystems; reactions are grouped by the subsystem or pathway that their identifiers have in BiGG, VMH, KEGG or MetaCyc, so a group may be only a fragment of its pathway.

Subsystems (reactions, genes):
- Cofactor and Prosthetic Group Biosynthesis: 127, 101
- Cell Envelope Biosynthesis: 116, 38
- Exchange and demand reactions: 115, 0
- Glycerophospholipid metabolism: 109, 15
- Transport, Inner Membrane: 100, 31
- Nucleotide Salvage Pathway: 77, 32
- Membrane Lipid Metabolism: 59, 24
- Transport, Outer Membrane Porin: 52, 2
- Alternate Carbon Metabolism: 51, 36
- Arginine and proline metabolism: 35, 21
- Transport: 32, 26
- Transport, extracellular: 29, 12
- Inorganic Ion Transport and Metabolism: 29, 26
- Murein Recycling: 25, 15
- Purine and Pyrimidine Biosynthesis: 23, 19
- Lipopolysaccharide Biosynthesis / Recycling: 19, 12
- Tyrosine, Tryptophan, and Phenylalanine Metabolism: 18, 17
- Valine, leucine, and isoleucine metabolism: 17, 12
- Reactions with no subsystem: 16, 9
- Glycolysis / Gluconeogenesis: 16, 18
- Oxidative Phosphorylation: 15, 24
- Methionine Metabolism: 14, 13
- PHAs Metabolism: 14, 1
- Transport, Outer Membrane: 13, 7
- Histidine metabolism: 12, 11
- Membrane Metabolism: 12, 2
- Folate Metabolism: 12, 7
- Murein Biosynthesis: 12, 8
- Threonine and Lysine Metabolism: 11, 11
- Citric Acid Cycle: 9, 7
- Cysteine Metabolism: 9, 15
- Amino acids and related molecules: 8, 5
- Glycine and Serine Metabolism: 8, 6
- 4 hydroxyphenylacetate catabolism: 6, 3
- Aromatic Compounds Degradation, B Ketoadipate pathway: 6, 2
- Pyruvate metabolism: 6, 4
- Nitrogen metabolism: 6, 3
- Lysine metabolism: 6, 4
- Fatty acid activation: 6, 2
- Pentose phosphate pathway: 6, 5
- Alanine and Aspartate Metabolism: 5, 9
- Polyprenyl Metabolism: 5, 3
- NAD Metabolism: 5, 2
- Tyrosine metabolism: 4, 1
- Nucleotides and nucleic acids: 4, 4
- Amino Acid Metabolism: 4, 2
- Methylglyoxal Metabolism: 4, 5
- Aromatic Compound degradation: 4, 0
- Fatty Acid Metabolism: 4, 0
- Glutamate metabolism: 4, 11
- Carbohydrates and related molecules: 4, 1
- Anaplerotic Reactions: 4, 6
- Fatty Acid Degradation: 3, 4
- Butanoate metabolism: 3, 2
- Sulfur metabolism: 3, 3
- Vitamins and Cofactor Biosynthesis: 3, 3
- Fructose and mannose metabolism: 3, 3
- Galactose metabolism: 3, 0
- Glyoxylate and dicarboxylate metabolism: 3, 5
- Glycine, serine, alanine, and threonine metabolism: 3, 1
- Nucleotide Metabolism: 2, 2
- Nucleotides: 2, 3
- TCA cycle: 2, 1
- Glycerolipid metabolism: 2, 3
- Membrane bioenergetics: 2, 1
- Purine metabolism: 2, 0
- Riboflavin metabolism: 2, 4
- Central Metabolism: 2, 2
- Biomass and maintenance functions: 2, 2
- Respiration: 2, 2
- Benzoate degradation: 1, 1
- Urea cycle and metabolism of amino groups: 1, 1
- Aminosugars metabolism: 1, 0
- Carbohydrate Metabolism: 1, 0
- Pyruvate Met: 1, 1
- Coenzymes and prosthetic groups: 1, 1
- Purine metabolism (De novo): 1, 2
- IMP Biosynthesis: 1, 2
- Stickland Reaction: 1, 1
- Other Amino Acid Metabolism: 1, 1
- Valine, leucine and isoleucine degradation: 1, 0
- Methane metabolism: 1, 6
- Glutathione metabolism: 1, 1
- Putative Transporters: 1, 1
- Energy Metabolism: 1, 0
- Photosynthesis: 1, 1
- Inositol phosphate metabolism: 1, 0
- 1 2 Propanediol Catabolism: 1, 0
- Inositol Metabolism: 1, 1
- Propanoate metabolism: 1, 1
- Other: 1, 0
- Photorespiration/Glyoxylate Degredation: 1, 1
- Redox Metabolism: 1, 1
- Calvin cycle/Pentose phosphate pathway: 1, 1
- Vitamin B6 metabolism: 1, 1
- Pyridoxine Metabolism: 1, 1
- Carbon fixation: 1, 0
- Pentose and glucuronate interconversions: 1, 0
- Secondary transporters: 1, 0
- Alanine, aspartate and glutamate metabolism: 1, 1
- Oxidoreduction of electron transfer metabolites: 1, 1
- Phosphate and sulfur: 1, 1
- Tryptophan metabolism: 1, 1
- UREA CYCLE: 1, 0
- Aromatic Compounds Degradation, Toluene Pathway: 1, 0

Biomass reaction Biomass reaction: 0.000215957 10-Formyltetrahydrofolate + 0.497466 L-Alanine + 0.000215957 S-Adenosyl-L-methionine + 0.286451 L-Arginine + 0.233442 L-Asparagine + 0.233442 L-Aspartate + 52.4155 ATP + 0.00504062 Calcium + 0.00504062 Chloride + 0.000557809 Coenzyme A + 9.68419e-05 Co2+ + 0.129292 CTP + 0.000686609 Cu2+ + 0.0886878 L-Cysteine + 0.0253397 DATP + 0.0261638 DCTP + 0.0261638 DGTP + 0.0253397 DTTP + 0.000215957 Flavin adenine dinucleotide oxidized + 0.00650293 Fe2+ + 0.00756142 Fe3+ + 0.254849 L-Glutamine + 0.254849 L-Glutamate + 0.59329 Glycine + 0.208303 GTP + 47.0666 H2O + 0.0917461 L-Histidine + 0.281354 L-Isoleucine + 0.189029 Potassium + 0.436303 L-Leucine + 0.332324 L-Lysine + 0.148832 L-Methionine + 0.00840103 Magnesium + 0.000215957 5,10-Methylenetetrahydrofolate + 0.000669178 Mn2+ + 9.68419e-05 Menaquinol 8 + 0.00177318 Nicotinamide adenine dinucleotide + 0.000432883 Nicotinamide adenine dinucleotide phosphate + 0.179414 L-Phenylalanine + 0.214074 L-Proline + 0.000215957 Pyridoxal 5'-phosphate + 0.000215957 Riboflavin + 0.208977 L-Serine + 0.004201 Sulfate + 0.000215957 5,6,7,8-Tetrahydrofolate + 0.000215957 Thiamine diphosphate + 0.245675 L-Threonine + 0.0550478 L-Tryptophan + 0.133541 L-Tyrosine + 0.0968419 Undecaprenyl-diphospho-N-acetylmuramoyl-(N-acetylglucosamine)-L-ala-D-glu-meso-2,6-diaminopimeloyl-D-ala-D-ala + 0.139553 UTP + 0.409798 L-Valine + 0.000330231 Zinc => 52.2462 ADP + 52.2462 H+ + 52.242 Phosphate + 0.749462 Diphosphate